Clusters of the STRING functional association network
Organism: Felis catus

Mostly uncharacterized, incl. FLYWCH-type zinc finger-containing protein, and Negative regulation of mast cell activation: MILR1, E4F1, PRSS57, MYO1G, ARHGEF39, FOXF1, BRAT1, PAQR9, ARHGEF33, SYNGR2, SDCBP2, HCFC1R1, ABLIM3, MPP3, THEM6, LOC101100434, PAQR4, ENSFCAP00000045726, FGFBP3, FLYWCH2, CBFA2T3, USP31, MARCHF3, FLYWCH1
Mixed, incl. Negative regulation of mast cell activation, and FLYWCH-type zinc finger-containing protein: MILR1, PRSS57, MYO1G, ARHGEF39, FOXF1, ARHGEF33, SDCBP2, ABLIM3, MPP3, FGFBP3, CBFA2T3, USP31, MARCHF3, FLYWCH1
Mixed, incl. NHR2-like, and FGF binding 1: ARHGEF39, ARHGEF33, SDCBP2, ABLIM3, MPP3, FGFBP3, CBFA2T3, USP31
Mixed, incl. Negative regulation of mast cell activation, and FLYWCH-type zinc finger-containing protein: MILR1, PRSS57, MYO1G, FOXF1, MARCHF3, FLYWCH1
Mixed, incl. FLYWCH-type zinc finger-containing protein, and AdipoR/Haemolysin-III-related: PAQR9, SYNGR2, THEM6, LOC101100434, PAQR4, ENSFCAP00000045726, FLYWCH2
Mixed, incl. Sialic acid binding, and Lipid antigen binding: CMYA5, LOC101094969, LOC101100279, LOC101080762, PPRC1, LOC102902160, CCDC9, ADIRF, TMEM236, KLRAP1, PLEKHG2, VSIR, PYM1, TXLNB, LOC102899271, LOC101094553, LOC101086060, LOC101098536, ZNF577, PXT1, FGL2, LOC111559157, CA1H5orf46, NKX1-1, LOC101094717, APOL6, ENSFCAP00000047087, LOC109494587, ENSFCAP00000051257, INCA1, ALMS1, SIGLEC11, SIGLEC5, ENSFCAP00000056255, CST7, FAM25A, LOC101096188, ENSFCAP00000062025, MATN2
Mixed, incl. Sialic acid binding, and Lipid antigen binding: CMYA5, LOC101094969, LOC101100279, LOC101080762, LOC102902160, CCDC9, ADIRF, TMEM236, KLRAP1, VSIR, PYM1, TXLNB, LOC102899271, LOC101086060, LOC101098536, ZNF577, PXT1, FGL2, LOC111559157, CA1H5orf46, NKX1-1, LOC101094717, APOL6, ENSFCAP00000047087, LOC109494587, INCA1, ALMS1, SIGLEC11, SIGLEC5, CST7, FAM25A, LOC101096188, ENSFCAP00000062025, MATN2
Mixed, incl. Sialic acid binding, and Lipid antigen binding: CMYA5, LOC101094969, LOC101100279, LOC101080762, LOC102902160, CCDC9, TMEM236, KLRAP1, VSIR, PYM1, TXLNB, LOC102899271, LOC101086060, LOC101098536, ZNF577, FGL2, LOC111559157, LOC101094717, ENSFCAP00000047087, LOC109494587, ALMS1, SIGLEC11, SIGLEC5, CST7, LOC101096188, ENSFCAP00000062025, MATN2
Mixed, incl. Sialic acid binding, and Lipid antigen binding: CMYA5, LOC101094969, LOC101100279, LOC101080762, LOC102902160, TMEM236, TXLNB, LOC102899271, LOC101086060, LOC101098536, ZNF577, FGL2, LOC111559157, LOC101094717, ENSFCAP00000047087, LOC109494587, ALMS1, SIGLEC11, SIGLEC5, CST7, LOC101096188, MATN2
Sialic acid binding, and Lipid antigen binding: LOC101094969, LOC101100279, LOC101080762, LOC102902160, ZNF577, FGL2, LOC111559157, ENSFCAP00000047087, SIGLEC11, SIGLEC5, CST7, LOC101096188, MATN2
Sialic acid binding, and Nuclear matrix: LOC102902160, ZNF577, ENSFCAP00000047087, SIGLEC5, LOC101096188
Lipid antigen binding, and Sialic acid binding: LOC101094969, LOC101100279, LOC101080762, LOC111559157, SIGLEC11
Mixed, incl. ALMS motif, and Taxilin family: CMYA5, TMEM236, TXLNB, LOC101086060, LOC101098536, LOC101094717, ALMS1
Mixed, incl. Protein of unknown function DUF4594, and Regulation of collagen catabolic process: CCDC9, KLRAP1, VSIR, PYM1, ENSFCAP00000062025
Mixed, incl. Apolipoprotein L, and Transcriptional Regulation by VENTX: ADIRF, PXT1, CA1H5orf46, NKX1-1, APOL6, INCA1, FAM25A
Mixed, incl. PKHG1/2/3, pleckstrin homology (PH) domain, and PGC-1: PPRC1, PLEKHG2, LOC101094553, ENSFCAP00000051257, ENSFCAP00000056255
Mixed, incl. Tetraspanin/Peripherin, and Trafficking of GluR2-containing AMPA receptors: ENPEP, TSPAN1, PICK1, TMCC2, LBX2, ACP3, FLOT1, TSPAN17, GPATCH3, CD82, TSPAN10, UPK3B, TSPAN5, M3WNR4_FELCA, TSPAN31, TSPAN12, TSPAN2, CE3H16orf89, UPK2, TMEM35B, LOC101091333, FBXL13, UPK1A, SDCBP, TSPAN14, GRIP1, NDP, GRIP2, TM4SF5, PSCA, ZNF408, C9orf152, CD9, EMP3, LRRN4, FAM13C, UPK1B, TSPAN4, RBP5, TSPAN16, ENSFCAP00000052593, NKX3-1, TSPAN9, TSPAN19, TSPAN7, MSLNL, ENSFCAP00000056931, UPK3A, CD63, C1orf116
Mixed, incl. Tetraspanin, conserved site, and Glutamate receptor-interacting protein 1/2: TSPAN1, PICK1, FLOT1, TSPAN17, GPATCH3, CD82, TSPAN10, TSPAN5, TSPAN31, TSPAN12, TSPAN2, CE3H16orf89, TMEM35B, FBXL13, SDCBP, TSPAN14, GRIP1, NDP, GRIP2, ZNF408, CD9, TSPAN4, TSPAN16, TSPAN9, TSPAN19, TSPAN7, ENSFCAP00000056931, CD63
Tetraspanin, conserved site, and Glutamate receptor-interacting protein 1/2: TSPAN1, PICK1, FLOT1, TSPAN17, CD82, TSPAN10, TSPAN5, TSPAN31, TSPAN2, FBXL13, SDCBP, TSPAN14, GRIP1, GRIP2, CD9, TSPAN4, TSPAN16, TSPAN9, TSPAN19, TSPAN7, ENSFCAP00000056931, CD63
Tetraspanin, conserved site, and Glutamate receptor-interacting protein 1/2: PICK1, FLOT1, CD82, TSPAN10, TSPAN2, FBXL13, SDCBP, TSPAN14, GRIP1, GRIP2, CD9, TSPAN4, TSPAN9, TSPAN19, TSPAN7, CD63
Tetraspanin, conserved site, and Flotillin family: FLOT1, CD82, TSPAN2, SDCBP, TSPAN14, CD9, TSPAN4, TSPAN9, TSPAN19, CD63
Mixed, incl. Flotillin family, and Paranodal junction assembly: FLOT1, CD82, SDCBP, CD9, CD63
Tetraspanin, conserved site: TSPAN2, TSPAN14, TSPAN4, TSPAN9, TSPAN19
Tetraspanin, animals, and Calcium channel regulator activity: TSPAN1, TSPAN17, TSPAN5, TSPAN31, TSPAN16, ENSFCAP00000056931
Mixed, incl. Apical plasma membrane urothelial plaque, and Mesothelin: ENPEP, ACP3, UPK3B, M3WNR4_FELCA, UPK2, LOC101091333, UPK1A, PSCA, C9orf152, LRRN4, FAM13C, UPK1B, RBP5, ENSFCAP00000052593, NKX3-1, MSLNL, UPK3A, C1orf116
Mixed, incl. Apical plasma membrane urothelial plaque, and Mesothelin: ENPEP, UPK3B, M3WNR4_FELCA, UPK2, LOC101091333, UPK1A, LRRN4, FAM13C, UPK1B, RBP5, MSLNL, UPK3A
Apical plasma membrane urothelial plaque, and ERAP1-like C-terminal domain: ENPEP, UPK2, UPK1A, UPK1B, RBP5, UPK3A
Mixed, incl. Mesothelin, and Uroplakin-3: UPK3B, M3WNR4_FELCA, LOC101091333, LRRN4, FAM13C, MSLNL
Mixed, incl. Beta-microseminoprotein, and Domain of unknown function (DUF4682): ACP3, PSCA, C9orf152, ENSFCAP00000052593, NKX3-1, C1orf116
Mixed, incl. Annexin repeats, and GPCR, family 2, ADGRE2/ADGRE5: SLC27A3, DUPD1, LY75, NIBAN3, MICALL2, ANXA7, FSCN1, CLUL1, ANXA9, SERPINA6, ANXA13, SLCO2B1, ANXA4, CLEC17A, MS4A8, CLU, STAB1, EHD1, DIPK2A, EHD3, CCDC159, OVGP1, EHD2, ENOX2, APELA, PRR16, ENSFCAP00000035090, CAVIN3, RBP3, LOC101083497, CAVIN2, PLTP, MYO1B, CAVIN1, CA6, LOC101087010, RAB13, MYO1D, SHBG, ADGRE5, ACP6, ADGRE2, CSTB, ANXA11, ANXA6, LOC101100284, ANXA3, CD55
Mixed, incl. Annexin repeats, and Cavin family: DUPD1, MICALL2, ANXA7, FSCN1, CLUL1, SERPINA6, ANXA13, SLCO2B1, ANXA4, MS4A8, CLU, STAB1, EHD1, EHD3, CCDC159, OVGP1, EHD2, APELA, PRR16, CAVIN3, RBP3, CAVIN2, PLTP, MYO1B, CAVIN1, LOC101087010, RAB13, MYO1D, SHBG, CSTB, ANXA11, ANXA6, ANXA3
Mixed, incl. Annexin repeats, and Cavin family: MICALL2, ANXA7, CLUL1, SERPINA6, ANXA13, ANXA4, CLU, EHD1, EHD3, CCDC159, EHD2, APELA, CAVIN3, RBP3, CAVIN2, CAVIN1, LOC101087010, RAB13, SHBG, CSTB, ANXA11, ANXA3
Mixed, incl. Clusterin-like, and Annexin repeats: CLUL1, SERPINA6, ANXA13, CLU, APELA, RBP3, LOC101087010, SHBG, CSTB, ANXA3
Clusterin-like, and Proteinase inhibitor I25A, stefin: CLUL1, CLU, RBP3, CSTB, ANXA3
Mixed, incl. Ciliary pocket, and Establishment of Sertoli cell barrier: MICALL2, ANXA7, EHD1, EHD3, RAB13, ANXA11
NSL complex, and Host cell factor: KANSL3, PHF20, HCFC1, OGT, KANSL1, KANSL2, HCFC2
Mixed, incl. Class I myosin, motor domain, and Vitamin E biosynthetic process: DUPD1, MS4A8, OVGP1, PLTP, MYO1B, MYO1D, ANXA6
Mixed, incl. GPCR, family 2, ADGRE2/ADGRE5, and Lysobisphosphatidic acid metabolic process: SLC27A3, LY75, NIBAN3, ANXA9, CLEC17A, ENSFCAP00000035090, LOC101083497, ADGRE5, ACP6, ADGRE2, LOC101100284, CD55
GPCR, family 2, ADGRE2/ADGRE5, and Niban-like: NIBAN3, CLEC17A, LOC101083497, ADGRE5, ADGRE2, LOC101100284, CD55
Mixed, incl. Lysobisphosphatidic acid metabolic process, and Phospholipase A2 inhibitor activity: SLC27A3, LY75, ANXA9, ENSFCAP00000035090, ACP6
